Tetrahydrofolate biosynthesis in Acinetobacter tandoii DSM 14970 = CIP 107469

Class: Cofactor biosynthesis. Proteins placed by automatic annotation (unreviewed entries).

Sub-pathway: 2-amino-4-hydroxy-6-hydroxymethyl-7,8-dihydropteridine diphosphate from 7,8-dihydroneopterin triphosphate
Step 3 of 4: dihydroneopterin aldolase (EC 4.1.2.25). Genes: I593_01286 (R9B2L4)
  7,8-dihydroneopterin = 6-hydroxymethyl-7,8-dihydropterin + glycolaldehyde [RHEA:10540]

Sub-pathway: 7,8-dihydrofolate from 2-amino-4-hydroxy-6-hydroxymethyl-7,8-dihydropteridine diphosphate and 4-aminobenzoate
Step 1 of 2: dihydropteroate synthase (EC 2.5.1.15). Genes: I593_01977 (R9AY20)
  (7,8-dihydropterin-6-yl)methyl diphosphate + 4-aminobenzoate = 7,8-dihydropteroate + diphosphate [RHEA:19949]
Step 2 of 2: tetrahydrofolate synthase (EC 6.3.2.17); dihydrofolate synthase (EC 6.3.2.12). Genes: I593_03152 (R9AS31)
  (6S)-5,6,7,8-tetrahydrofolyl-(gamma-L-Glu)(n) + L-glutamate + ATP = (6S)-5,6,7,8-tetrahydrofolyl-(gamma-L-Glu)(n+1) + ADP + phosphate + H(+) [RHEA:10580]
  7,8-dihydropteroate + L-glutamate + ATP = 7,8-dihydrofolate + ADP + phosphate + H(+) [RHEA:23584]
  10-formyltetrahydrofolyl-(gamma-L-Glu)(n) + L-glutamate + ATP = 10-formyltetrahydrofolyl-(gamma-L-Glu)(n+1) + ADP + phosphate + H(+) [RHEA:51904]
  (6R)-5,10-methylenetetrahydrofolyl-(gamma-L-Glu)(n) + L-glutamate + ATP = (6R)-5,10-methylenetetrahydrofolyl-(gamma-L-Glu)(n+1) + ADP + phosphate + H(+) [RHEA:51912]

Sub-pathway: 5,6,7,8-tetrahydrofolate from 7,8-dihydrofolate
Step 1 of 1: dihydrofolate reductase (EC 1.5.1.3). Genes: I593_03237 (R9AQG9)
  (6S)-5,6,7,8-tetrahydrofolate + NADP(+) = 7,8-dihydrofolate + NADPH + H(+) [RHEA:15009]

Not placed at a step:
Other members. Genes: I593_01285 (R9B1Z5), I593_01038 (R9B503)
